Glycolysis in Salinibacillus kushneri

Class: Carbohydrate degradation. Proteins placed by automatic annotation (unreviewed entries).

Sub-pathway: D-glyceraldehyde 3-phosphate and glycerone phosphate from D-glucose
Step 2 of 4: glucose-6-phosphate isomerase (EC 5.3.1.9). Genes: pgi (SAMN05421676_10147, A0A1H9Y7U6)
  alpha-D-glucose 6-phosphate = beta-D-fructose 6-phosphate [RHEA:11816]
Step 3 of 4: 6-phosphofructokinase (EC 2.7.1.11). Genes: pfkA (SAMN05421676_10880, A0A1I0H902)
  beta-D-fructose 6-phosphate + ATP = beta-D-fructose 1,6-bisphosphate + ADP + H(+) [RHEA:16109]
Step 4 of 4: fructose-bisphosphate aldolase (EC 4.1.2.13). Genes: fda (SAMN05421676_10278, A0A1I0A942)
  beta-D-fructose 1,6-bisphosphate = D-glyceraldehyde 3-phosphate + dihydroxyacetone phosphate [RHEA:14729]

Sub-pathway: D-glyceraldehyde 3-phosphate from glycerone phosphate
Step 1 of 1: triose-phosphate isomerase (EC 5.3.1.1). Genes: tpiA (SAMN05421676_101200, A0A1H9YLQ5), SAMN05421676_101434 (A0A1H9Z9A1)
  D-glyceraldehyde 3-phosphate = dihydroxyacetone phosphate [RHEA:18585]

Sub-pathway: pyruvate from D-glyceraldehyde 3-phosphate
Step 2 of 5: phosphoglycerate kinase (EC 2.7.2.3). Genes: pgk (SAMN05421676_101201, A0A1H9YKG1)
  (2R)-3-phosphoglycerate + ATP = (2R)-3-phospho-glyceroyl phosphate + ADP [RHEA:14801]
Step 3 of 5: phosphoglycerate mutase (2,3-diphosphoglycerate-dependent) (EC 5.4.2.11); phosphoglycerate mutase (2,3-diphosphoglycerate-independent) (EC 5.4.2.12). Genes: gpmI (SAMN05421676_101199, A0A1H9YLW3)
  (2R)-2-phosphoglycerate = (2R)-3-phosphoglycerate [RHEA:15901]
Step 4 of 5: phosphopyruvate hydratase (EC 4.2.1.11). Genes: eno (SAMN05421676_101198, A0A1H9YK46)
  (2R)-2-phosphoglycerate = phosphoenolpyruvate + H2O [RHEA:10164]
Step 5 of 5: pyruvate kinase (EC 2.7.1.40). Genes: SAMN05421676_10879 (A0A1I0H6P8)
  pyruvate + ATP = phosphoenolpyruvate + ADP + H(+) [RHEA:18157]
